One subsystem of EMBL GEMs Streptomyces phaeochromogenes NRRL B 1248, a genome-scale metabolic model of Streptomyces phaeochromogenes NRRL B 1248: 26 reactions and 25 genes.
The model file names no subsystems; reactions are grouped by the subsystem or pathway that their identifiers have in BiGG, VMH, KEGG or MetaCyc, so a group may be only a fragment of its pathway.

reaction | equation | compartment | EC | gene rule | PMID
D-alanine-D-alanine dipeptidase | D-Alanyl-D-alanine + H2O => 2 D-Alanine | cytosol | 3.4.13.22 | WP_055612295.1 or WP_079053465.1 | -
Murein D,D-endopeptidase (murein5px4p) (periplasm) | H2O + Two disacharide linked murein units, pentapeptide crosslinked tetrapeptide (A2pm->D-ala) (middle of chain) => Two linked disacharide pentapeptide and tetrapeptide murein units (uncrosslinked, middle of chain) | periplasm | - | WP_055610769.1 or WP_079053367.1 or WP_079053375.1 | -
Murein D,D-endopeptidase (murein4px4px4p) (periplasm) | H2O + Three disacharide linked murein units (tetrapeptide crosslinked tetrapeptide (A2pm->D-ala) & tetrapeptide corsslinked tetrapeptide (A2pm->D-ala)) (middle of chain) => Three disacharide linked murein units (tetrapeptide crosslinked tetrapeptide (A2pm->D-ala), one uncrosslinked tetrapaptide) (middle of chain) | periplasm | - | WP_055610769.1 or WP_079053367.1 or WP_079053375.1 | -
Murein lytic transglycosylase (murein4px4p4p) (periplasm) | Three disacharide linked murein units (tetrapeptide crosslinked tetrapeptide (A2pm->D-ala), one uncrosslinked tetrapaptide) (middle of chain) => N-Acetyl-D-glucosamine(anhydrous)N-Acetylmuramyl-tetrapeptide + Two disacharide linked murein units, tetrapeptide corsslinked tetrapeptide (A2pm->D-ala) (middle of chain) | periplasm | - | WP_055616866.1 | -
N-Acetyl-D-glucosamine(anhydrous)N-Acetylmuramyl-tetrapeptide amidase (periplasm) | N-Acetyl-D-glucosamine(anhydrous)N-Acetylmuramyl-tetrapeptide + H2O => L-alanine-D-glutamate-meso-2,6-diaminoheptanedioate-D-alanine + N-Acetyl-D-glucosamine(anhydrous)N-Acetylmuramic acid | periplasm | - | WP_055616278.1 or WP_055617875.1 | -
Tetrapeptide (LalaDgluMdapDala) transport via ABC system (periplasm) | ATP [cytosol] + H2O [cytosol] + L-alanine-D-glutamate-meso-2,6-diaminoheptanedioate-D-alanine [periplasm] => L-alanine-D-glutamate-meso-2,6-diaminoheptanedioate-D-alanine [cytosol] + ADP [cytosol] + H+ [cytosol] + Phosphate [cytosol] | several | - | (WP_055610791.1 and OG437_RS31600 [WP_055611108_1] and WP_055611111.1 and WP_055615705.1 and OG437_RS37700 [WP_055617304_1]) or (WP_055610791.1 and OG437_RS31600 [WP_055611108_1] and WP_055611504.1 and WP_055615705.1 and OG437_RS37700 [WP_055617304_1]) or (OG437_RS31600 [WP_055611108_1] and WP_055611111.1 and OG437_RS31595 [WP_055611117_1] and WP_055616821.1 and OG437_RS37700 [WP_055617304_1]) or (OG437_RS31600 [WP_055611108_1] and WP_055611111.1 and WP_055615705.1 and WP_055616821.1 and OG437_RS37700 [WP_055617304_1]) or (OG437_RS31600 [WP_055611108_1] and OG437_RS31595 [WP_055611117_1] and WP_055611504.1 and WP_055616821.1 and OG437_RS37700 [WP_055617304_1]) or (OG437_RS31600 [WP_055611108_1] and WP_055611504.1 and WP_055615705.1 and WP_055616821.1 and OG437_RS37700 [WP_055617304_1]) | -
Tetrapeptide L,D-carboxypeptidase | L-alanine-D-glutamate-meso-2,6-diaminoheptanedioate-D-alanine + H2O => L-alanine-D-glutamate-meso-2,6-diaminoheptanedioate + D-Alanine | cytosol | - | WP_055617467.1 | -
UDP-N-acetylmuramate:L-alanyl-gamma-D-glutamyl-meso-diaminopimelate ligase | L-alanine-D-glutamate-meso-2,6-diaminoheptanedioate + ATP + UDP-N-acetylmuramate => ADP + H+ + Phosphate + UDP-N-acetylmuramoyl-L-alanyl-D-gamma-glutamyl-meso-2,6-diaminopimelate | cytosol | - | - | -
GlcNAc-anhMurNAc tetrapeptide transport in via proton symport (periplasm) | N-Acetyl-D-glucosamine(anhydrous)N-Acetylmuramyl-tetrapeptide [periplasm] + H+ [periplasm] => N-Acetyl-D-glucosamine(anhydrous)N-Acetylmuramyl-tetrapeptide [cytosol] + H+ [cytosol] | several | - | - | -
N-Acetyl-D-glucosamine(anhydrous)N-Acetylmuramyl-tetrapeptide amidase | N-Acetyl-D-glucosamine(anhydrous)N-Acetylmuramyl-tetrapeptide + H2O => L-alanine-D-glutamate-meso-2,6-diaminoheptanedioate-D-alanine + N-Acetyl-D-glucosamine(anhydrous)N-Acetylmuramic acid | cytosol | - | WP_055616278.1 | -
N-Acetyl-D-glucosamine(anhydrous)N-Acetylmuramyl beta -1,4-N-acetylglucosaminidase | N-Acetyl-D-glucosamine(anhydrous)N-Acetylmuramic acid + H2O => N-Acetyl-D-glucosamine + 1,6-anhydrous-N-Acetylmuramate | cytosol | - | WP_055612349.1 or WP_079052818.1 | -
N-acetylglucosamine kinase | N-Acetyl-D-glucosamine + ATP => N-Acetyl-D-glucosamine 6-phosphate + ADP + H+ | cytosol | 2.7.1.59 | - | -
1,6-anhydrous-N-Acetylmuramate kinase | 1,6-anhydrous-N-Acetylmuramate + ATP + H2O => N-acetylmuramate 6-phosphate + ADP + H+ | cytosol | - | WP_055614730.1 | -
N-Acetyl-D-glucosamine(anhydrous)N-Acetylmuramyl-tetrapeptide L,D-carboxypeptidase | N-Acetyl-D-glucosamine(anhydrous)N-Acetylmuramyl-tetrapeptide + H2O => D-Alanine + N-Acetyl-D-glucosamine(anhydrous)N-Acetylmuramyl-tripeptide | cytosol | - | WP_055617467.1 | -
N-Acetyl-D-glucosamine(anhydrous)N-Acetylmuramyl-tripeptide amidase | N-Acetyl-D-glucosamine(anhydrous)N-Acetylmuramyl-tripeptide + H2O => L-alanine-D-glutamate-meso-2,6-diaminoheptanedioate + N-Acetyl-D-glucosamine(anhydrous)N-Acetylmuramic acid | cytosol | - | WP_055616278.1 | -
N-Acetyl-D-glucosamine(anhydrous)N-Acetylmuramyl-tripeptide beta -1,4-N-acetylglucosaminidase | N-Acetyl-D-glucosamine(anhydrous)N-Acetylmuramyl-tripeptide + H2O => N-Acetyl-D-glucosamine + 1,6-anhydrous-N-Acetylmuramyl-tripeptide | cytosol | - | WP_055612349.1 or WP_079052818.1 | -
Anhydrous-N-Acetylmuramyl-tripeptide amidase | 1,6-anhydrous-N-Acetylmuramyl-tripeptide + H2O => L-alanine-D-glutamate-meso-2,6-diaminoheptanedioate + 1,6-anhydrous-N-Acetylmuramate | cytosol | - | WP_055616278.1 | -
N-Acetyl-D-glucosamine(anhydrous)N-Acetylmuramyl-tetrapeptide beta -1,4-N-acetylglucosaminidase | N-Acetyl-D-glucosamine(anhydrous)N-Acetylmuramyl-tetrapeptide + H2O => N-Acetyl-D-glucosamine + 1,6-anhydrous-N-Acetylmuramyl-tetrapeptide | cytosol | - | WP_055612349.1 or WP_079052818.1 | -
Anhydrous-N-Acetylmuramyl-tetrapeptide amidase | 1,6-anhydrous-N-Acetylmuramyl-tetrapeptide + H2O => L-alanine-D-glutamate-meso-2,6-diaminoheptanedioate-D-alanine + 1,6-anhydrous-N-Acetylmuramate | cytosol | - | WP_055616278.1 | -
Anhydrous-N-Acetylmuramyl-tetrapeptide L,D-carboxypeptidase | 1,6-anhydrous-N-Acetylmuramyl-tetrapeptide + H2O => D-Alanine + 1,6-anhydrous-N-Acetylmuramyl-tripeptide | cytosol | - | WP_055617467.1 | -
Murein D,D-endopeptidase (murein4px4p) (periplasm) | H2O + Two disacharide linked murein units, tetrapeptide corsslinked tetrapeptide (A2pm->D-ala) (middle of chain) => Two linked disacharide tetrapeptide murein units (uncrosslinked, middle of chain) | periplasm | - | WP_055610769.1 or WP_079053367.1 or WP_079053375.1 | -
Murein lytic transglycosylase (murein4p4p) (periplasm) | Two linked disacharide tetrapeptide murein units (uncrosslinked, middle of chain) => 2 N-Acetyl-D-glucosamine(anhydrous)N-Acetylmuramyl-tetrapeptide | periplasm | - | WP_055616866.1 | -
Murein L,D-endopeptidase (murein5px3p) (periplasm) | H2O + Two disacharide linked murein units, pentapeptide corsslinked tripeptide (A2pm->A2pm) (middle of chain) => Two linked disacharide pentapeptide and tripeptide murein units (uncrosslinked, middle of chain) | periplasm | - | WP_055610645.1 or OG437_RS35360 [WP_055612858_1] or OG437_RS34830 [WP_055615910_1] or WP_079053070.1 | -
Murein lytic transglycosylase (murein4p3p) (periplasm) | Two linked disacharide tetrapeptide and tripeptide murein units (uncrosslinked, middle of chain) => N-Acetyl-D-glucosamine(anhydrous)N-Acetylmuramyl-tripeptide + N-Acetyl-D-glucosamine(anhydrous)N-Acetylmuramyl-tetrapeptide | periplasm | - | WP_055616866.1 | -
N-Acetyl-D-glucosamine(anhydrous)N-Acetylmuramyl-tripeptide amidase (periplasm) | N-Acetyl-D-glucosamine(anhydrous)N-Acetylmuramyl-tripeptide + H2O => L-alanine-D-glutamate-meso-2,6-diaminoheptanedioate + N-Acetyl-D-glucosamine(anhydrous)N-Acetylmuramic acid | periplasm | - | WP_055616278.1 or WP_055617875.1 | -
Tripeptide (LalaDgluMdap) transport via ABC system (periplasm) | ATP [cytosol] + H2O [cytosol] + L-alanine-D-glutamate-meso-2,6-diaminoheptanedioate [periplasm] => L-alanine-D-glutamate-meso-2,6-diaminoheptanedioate [cytosol] + ADP [cytosol] + H+ [cytosol] + Phosphate [cytosol] | several | - | (WP_055610791.1 and OG437_RS31600 [WP_055611108_1] and OG437_RS11285 [WP_055613350_1] and WP_055615705.1 and OG437_RS37700 [WP_055617304_1]) or (OG437_RS31600 [WP_055611108_1] and OG437_RS11285 [WP_055613350_1] and WP_055615705.1 and WP_055616821.1 and OG437_RS37700 [WP_055617304_1]) | -

Genes: WP_055610791.1, OG437_RS31600, OG437_RS11285, WP_055615705.1, OG437_RS37700, WP_055616821.1, WP_055617467.1, WP_055611111.1, WP_055611504.1, OG437_RS31595, WP_055616278.1, WP_055617875.1, WP_055612349.1, WP_079052818.1, WP_055612295.1, WP_079053465.1, WP_055614730.1, WP_055610769.1, WP_079053367.1, WP_079053375.1, WP_055610645.1, OG437_RS35360, OG437_RS34830, WP_079053070.1, WP_055616866.1

Subsystem: Murein Recycling